FMN biosynthesis in Pyxidicoccus fallax

Class: Cofactor biosynthesis. Proteins placed by automatic annotation (unreviewed entries).

Sub-pathway: FMN from riboflavin (ATP route)
Step 1 of 1: riboflavin kinase (EC 2.7.1.26); FAD synthase (EC 2.7.7.2). Genes: HG543_50100 (A0A848LZD0)
  riboflavin + ATP = FMN + ADP + H(+) [RHEA:14357]
  FMN + ATP + H(+) = FAD + diphosphate [RHEA:17237]
